KBase model GCF_000010585.1: Reactions with no subsystem (part 2 of 2)
Organism: Macrococcoides caseolyticum JCSC5402
233 reactions and 181 genes.

108. 6-methyl-octanoyl-ACP:malonyl-[acyl-carrier-protein] C-acyltransferase (decarboxylating), EC 2.3.1.0
   Malonyl-acyl-carrierprotein- + 6-methyl-octanoyl-ACP → CO2 + ACP + 8-methyl-3-oxo-decanoyl-ACP  (cytosol)
   Genes: MCCL_RS03285 and MCCL_RS03290

109. 8-methyl-3-oxo-decanoyl-ACP:NADP+ oxidoreductase, EC 1.1.1.0
   NADPH + H+ + 8-methyl-3-oxo-decanoyl-ACP ⇌ NADP + 8-methyl-3-hydroxy-decanoyl-ACP  (cytosol)
   Genes: MCCL_RS04425 and MCCL_RS05860 and MCCL_RS02240

110. 8-methyl-3-hydroxy-decanoyl-ACP hydro-lyase, EC 4.2.1.0
   8-methyl-3-hydroxy-decanoyl-ACP → H2O + 8-methyl-trans-dec-2-enoyl-ACP  (cytosol)

111. 8-methyl-trans-dec-2-enoyl-ACP:NAD+ oxidoreductase (A-specific), EC 1.3.1.0
   NADH + H+ + 8-methyl-trans-dec-2-enoyl-ACP → NAD + 8-methyl-decanoyl-ACP  (cytosol)
   Genes: MCCL_RS03395

112. 8-methyl-decanoyl-ACP:malonyl-[acyl-carrier-protein] C-acyltransferase (decarboxylating), EC 2.3.1.0
   Malonyl-acyl-carrierprotein- + 8-methyl-decanoyl-ACP → CO2 + ACP + 10-methyl-3-oxo-dodecanoyl-ACP  (cytosol)
   Genes: MCCL_RS03285 and MCCL_RS03290

113. 10-methyl-3-oxo-dodecanoyl-ACP:NADP+ oxidoreductase, EC 1.1.1.0
   NADPH + H+ + 10-methyl-3-oxo-dodecanoyl-ACP ⇌ NADP + 10-methyl-3-hydroxy-dodecanoyl-ACP  (cytosol)
   Genes: MCCL_RS04425 and MCCL_RS05860 and MCCL_RS02240

114. 10-methyl-3-hydroxy-dodecanoyl-ACP hydro-lyase, EC 4.2.1.0
   10-methyl-3-hydroxy-dodecanoyl-ACP → H2O + 10-methyl-trans-dodec-2-enoyl-ACP  (cytosol)

115. 10-methyl-trans-dodec-2-enoyl-ACP:NAD+ oxidoreductase (A-specific), EC 1.3.1.0
   NADH + H+ + 10-methyl-trans-dodec-2-enoyl-ACP → NAD + 10-methyl-dodecanoyl-ACP  (cytosol)
   Genes: MCCL_RS03395

116. 10-methyl-dodecanoyl-ACP:malonyl-[acyl-carrier-protein] C-acyltransferase (decarboxylating), EC 2.3.1.0
   Malonyl-acyl-carrierprotein- + 10-methyl-dodecanoyl-ACP → CO2 + ACP + 12-methyl-3-oxo-tetra-decanoyl-ACP  (cytosol)
   Genes: MCCL_RS03285 and MCCL_RS03290

117. 12-methyl-3-oxo-tetra-decanoyl-ACP:NADP+ oxidoreductase, EC 1.1.1.0
   NADPH + H+ + 12-methyl-3-oxo-tetra-decanoyl-ACP ⇌ NADP + 12-methyl-3-hydroxy-tetra-decanoyl-ACP  (cytosol)
   Genes: MCCL_RS04425 and MCCL_RS05860 and MCCL_RS02240

118. 12-methyl-3-hydroxy-tetra-decanoyl-ACP hydro-lyase, EC 4.2.1.0
   12-methyl-3-hydroxy-tetra-decanoyl-ACP → H2O + 12-methyl-trans-tetra-dec-2-enoyl-ACP  (cytosol)

119. 12-methyl-trans-tetra-dec-2-enoyl-ACP:NAD+ oxidoreductase (A-specific), EC 1.3.1.0
   NADH + H+ + 12-methyl-trans-tetra-dec-2-enoyl-ACP → NAD + 12-methyl-tetra-decanoyl-ACP  (cytosol)
   Genes: MCCL_RS03395

120. 12-methyl-tetra-decanoyl-ACP:malonyl-[acyl-carrier-protein] C-acyltransferase (decarboxylating), EC 2.3.1.0
   Malonyl-acyl-carrierprotein- + 12-methyl-tetra-decanoyl-ACP → CO2 + ACP + 14-methyl-3-oxo-hexa-decanoyl-ACP  (cytosol)
   Genes: MCCL_RS03285 and MCCL_RS03290

121. 14-methyl-3-oxo-hexa-decanoyl-ACP:NADP+ oxidoreductase, EC 1.1.1.0
   NADPH + H+ + 14-methyl-3-oxo-hexa-decanoyl-ACP ⇌ NADP + 14-methyl-3-hydroxy-hexa-decanoyl-ACP  (cytosol)
   Genes: MCCL_RS04425 and MCCL_RS05860 and MCCL_RS02240

122. 14-methyl-3-hydroxy-hexa-decanoyl-ACP hydro-lyase, EC 4.2.1.0
   14-methyl-3-hydroxy-hexa-decanoyl-ACP → H2O + 14-methyl-trans-hexa-dec-2-enoyl-ACP  (cytosol)

123. 14-methyl-trans-hexa-dec-2-enoyl-ACP:NAD+ oxidoreductase (A-specific), EC 1.3.1.0
   NADH + H+ + 14-methyl-trans-hexa-dec-2-enoyl-ACP → NAD + 14-methyl-hexa-decanoyl-ACP  (cytosol)
   Genes: MCCL_RS03395

124. DNA replication
   → DNA replication  (cytosol)
   Genes: MCCL_RS04530 and MCCL_RS00045 and MCCL_RS06375 and MCCL_RS04605 and MCCL_RS10770 and MCCL_RS05690 and MCCL_RS07465 and MCCL_RS11775 and MCCL_RS06880 and MCCL_RS10820 and MCCL_RS11635 and MCCL_RS09235 and MCCL_RS00010 and MCCL_RS04440 and MCCL_RS05265 and MCCL_RS00005 and MCCL_RS06270 and MCCL_RS06755 and MCCL_RS02135 and MCCL_RS00050 and MCCL_RS06380 and MCCL_RS10900 and MCCL_RS08555 and MCCL_RS05685 and MCCL_RS04305 and MCCL_RS09230 and MCCL_RS07570

125. aminopeptidase, EC 3.4.13.18
   H2O + gly-asp-L ⇌ Glycine + L-Aspartate  (cytosol)
   Genes: MCCL_RS09110 or MCCL_RS06545

126. Gly-Phe aminopeptidase, EC 3.4.11.2
   H2O + Gly-Phe ⇌ Glycine + L-Phenylalanine  (cytosol)
   Genes: MCCL_RS09110 or MCCL_RS06545

127. aminopeptidase, EC 3.4.13.18
   H2O + L-alanylglycine ⇌ Glycine + L-Alanine  (cytosol)
   Genes: MCCL_RS09110 or MCCL_RS06545

128. Gly-Try aminopeptidase, EC 3.4.11.2
   H2O + Gly-Tyr ⇌ Glycine + L-Tyrosine  (cytosol)
   Genes: MCCL_RS09110 or MCCL_RS06545

129. aminopeptidase, EC 3.4.13.18
   H2O + Gly-Gln ⇌ Glycine + L-Glutamine  (cytosol)
   Genes: MCCL_RS09110 or MCCL_RS06545

130. Gly-Cys aminopeptidase, EC 3.4.11.2
   H2O + Gly-Cys ⇌ Glycine + L-Cysteine  (cytosol)
   Genes: MCCL_RS09110 or MCCL_RS06545

131. methionyl aminopeptidase
   H2O + gly-glu-L ⇌ L-Glutamate + Glycine  (cytosol)
   Genes: MCCL_RS09110 or MCCL_RS06545

132. 10-Formyltetrahydrofolate:L-glutamate ligase (ADP-forming), EC 6.3.2.12, 6.3.2.17
   ATP + L-Glutamate + 10-Formyltetrahydrofolate → ADP + Phosphate + H+ + 10-Formyl-THF-L-glutamate  (cytosol)
   Genes: MCCL_RS07200

133. methionyl aminopeptidase
   H2O + ala-L-glu-L ⇌ L-Glutamate + L-Alanine  (cytosol)
   Genes: MCCL_RS09110 or MCCL_RS06545

134. 4-Hydroxy-L-glutamate:2-oxoglutarate aminotransferase, EC 2.6.1.23
   2-Oxoglutarate + 4-Hydroxy-L-glutamate ⇌ L-Glutamate + 4-Hydroxy-2-oxoglutarate  (cytosol)
   Genes: MCCL_RS08815

135. methionyl aminopeptidase
   H2O + ala-L-Thr-L ⇌ L-Alanine + L-Threonine  (cytosol)
   Genes: MCCL_RS09110 or MCCL_RS06545

136. aminopeptidase, EC 3.4.13.18
   H2O + Ala-Gln ⇌ L-Alanine + L-Glutamine  (cytosol)
   Genes: MCCL_RS09110 or MCCL_RS06545

137. aminopeptidase, EC 3.4.13.18
   H2O + ala-L-asp-L ⇌ L-Alanine + L-Aspartate  (cytosol)
   Genes: MCCL_RS09110 or MCCL_RS06545

138. aminopeptidase, EC 3.4.13.18
   H2O + Ala-His ⇌ L-Alanine + L-Histidine  (cytosol)
   Genes: MCCL_RS09110 or MCCL_RS06545

139. methionyl aminopeptidase
   H2O + H+ + met-L-ala-L ⇌ L-Alanine + L-Methionine  (cytosol)
   Genes: MCCL_RS09110 or MCCL_RS06545

140. aminopeptidase, EC 3.4.13.18
   H2O + Gly-Met ⇌ Glycine + L-Methionine  (cytosol)
   Genes: MCCL_RS09110 or MCCL_RS06545

141. Gly-Leu aminopeptidase, EC 3.4.11.2
   H2O + Gly-Leu ⇌ Glycine + L-Leucine  (cytosol)
   Genes: MCCL_RS09110 or MCCL_RS06545

142. methionyl aminopeptidase
   H2O + gly-asn-L ⇌ Glycine + L-Asparagine  (cytosol)
   Genes: MCCL_RS09110 or MCCL_RS06545

143. anteisopentadecanoyl-UDP-glucosyltransferase (monoglucosyl)
   UDP-glucose + 1,2-Dianteisopentadecanoyl-sn-glycerol ⇌ UDP + Monoglucosyl-1,2 dianteisopentadecanoylglycerol  (cytosol)
   Genes: MCCL_RS03420

144. anteisopentadecanoyl-UDP-glucosyltransferase (diglucosyl)
   UDP-glucose + Monoglucosyl-1,2 dianteisopentadecanoylglycerol ⇌ UDP + Diglucosyl-1,2 dianteisopentadecanoylglycerol  (cytosol)
   Genes: MCCL_RS03420

145. myristoyl-lipoteichoic acid synthesis (n=24), unlinked, D-alanine substituted
   24 ATP + 24 D-Alanine + Myristoyllipoteichoic acid (n=24), linked, unsubstituted → 24 PPi + 24 AMP + 50 H+ + Myristoyllipoteichoic acid (n=24), linked, D-alanine substituted  (cytosol)
   Genes: MCCL_RS03055

146. TECA4S
   H2O + 30 UDP-glucose + 30 UDP-N-acetyl-D-galactosamine ⇌ 30 UDP + 30 H+ + 30 UMP + tcam  (cytosol)
   Genes: MCCL_RS03520

147. 2-Acetolactate carboxy-lyase, EC 4.1.1.5
   H+ + ALCTT → CO2 + ACTN  (cytosol)
   Genes: MCCL_RS00060

148. NAD kinase (dTTP), EC 2.7.1.23
   NAD + TTP ⇌ NADP + H+ + dTDP  (cytosol)
   Genes: MCCL_RS07640 and MCCL_RS03375

149. palmitoyl-lipoteichoic acid synthesis (n=24), linked, N-acetylglucosamine substituted, EC 2.7.8.-
   24 UDP-N-acetylglucosamine + Palmitoyllipoteichoic acid (n=24), linked, unsubstituted ⇌ 24 UDP + Palmitoyllipoteichoic acid (n=24), linked, N-acetyl-D-glucosamine  (cytosol)
   Genes: MCCL_RS02675

150. methionyl aminopeptidase
   H2O + gly-pro-L → Glycine + L-Proline  (cytosol)
   Genes: MCCL_RS09110 or MCCL_RS06545

151. (S)-2-methylbutanoyl-CoA:oxygen 2,3-oxidoreductase, EC 1.3.99.2
   O2 + 2 2-Methylbutyryl-CoA → 2 H2O + 2 Tiglyl-CoA  (cytosol)
   Genes: MCCL_RS00680

152. anteisopentadecanoyl-lipoteichoic acid synthesis (n=24), linked, N-acetylglucosamine substituted, EC 2.7.8.-
   24 UDP-N-acetylglucosamine + Anteisopentadecanoyllipoteichoic acid (n=24), linked, unsubstituted ⇌ 24 UDP + Anteisopentadecanoyllipoteichoic acid (n=24), linked, N-acetyl-D-glucosamine  (cytosol)
   Genes: MCCL_RS02675

153. NCAIR synthetase and NCAIR mutase
   ATP + H2CO3 + AIR → ADP + Phosphate + H+ + 5'-Phosphoribosyl-4-carboxy-5-aminoimidazole  (cytosol)
   Genes: MCCL_RS03715 and MCCL_RS03720

154. isopentadecanoyl-lipoteichoic acid synthesis (n=24), unlinked, D-alanine substituted
   24 ATP + 24 D-Alanine + Isopentadecanoyllipoteichoic acid (n=24), linked, unsubstituted → 24 PPi + 24 AMP + 48 H+ + Isopentadecanoyllipoteichoic acid (n=24), linked, D-alanine substituted  (cytosol)
   Genes: MCCL_RS03055

155. 14-methyl-trans-pentadec-2-enoyl-ACP:NAD+ oxidoreductase (A-specific), EC 1.3.1.0
   NADH + H+ + 14-methyl-trans-pentadec-2-enoyl-ACP → NAD + 14-methyl-pentadecanoyl-ACP  (cytosol)
   Genes: MCCL_RS03395

156. 4-amino-5-hydroxymethyl-2-methylpyrimidine synthetase
   H2O + AIR ⇌ 0.5 O2 + Phosphate + H+ + Glycolaldehyde + Toxopyrimidine  (cytosol)
   Genes: MCCL_RS01585

157. Ethanolamine:oxygen oxidoreductase (deaminating), EC 1.4.3.8
   NH3 + H2O2 + Glycolaldehyde → H2O + O2 + Aminoethanol  (cytosol)

158. Acetyl-CoA:carbon-dioxide ligase (ADP-forming), EC 6.4.1.2
   Acetyl-CoA + Carboxybiotin-carboxyl-carrier protein → Malonyl-CoA + Holo-[carboxylase]  (cytosol)
   Genes: MCCL_RS07555 and MCCL_RS07560

159. 10-methyl-trans-undec-2-enoyl-ACP:NAD+ oxidoreductase (A-specific), EC 1.3.1.0
   NADH + H+ + 10-methyl-trans-undec-2-enoyl-ACP → NAD + 10-methyl-undecanoyl-ACP  (cytosol)
   Genes: MCCL_RS03395

160. 10-methyl-undecanoyl-ACP:malonyl-[acyl-carrier-protein] C-acyltransferase (decarboxylating), EC 2.3.1.0
   Malonyl-acyl-carrierprotein- + 10-methyl-undecanoyl-ACP → CO2 + ACP + 12-methyl-3-oxo-tridecanoyl-ACP  (cytosol)
   Genes: MCCL_RS03285 and MCCL_RS03290

161. 12-methyl-3-oxo-tridecanoyl-ACP:NADP+ oxidoreductase, EC 1.1.1.0
   NADPH + H+ + 12-methyl-3-oxo-tridecanoyl-ACP ⇌ NADP + 12-methyl-3-hydroxy-tridecanoyl-ACP  (cytosol)
   Genes: MCCL_RS04425 and MCCL_RS05860 and MCCL_RS02240

162. 6-methyl-trans-hept-2-enoyl-ACP:NAD+ oxidoreductase (A-specific), EC 1.3.1.0
   NADH + H+ + 6-methyl-trans-hept-2-enoyl-ACP → NAD + 6-methyl-heptanoyl-ACP  (cytosol)
   Genes: MCCL_RS03395

163. 6-methyl-heptanoyl-ACP:malonyl-[acyl-carrier-protein] C-acyltransferase (decarboxylating), EC 2.3.1.0
   Malonyl-acyl-carrierprotein- + 6-methyl-heptanoyl-ACP → CO2 + ACP + 8-methyl-3-oxo-nonanoyl-ACP  (cytosol)
   Genes: MCCL_RS03285 and MCCL_RS03290

164. 8-methyl-3-oxo-nonanoyl-ACP:NADP+ oxidoreductase, EC 1.1.1.0
   NADPH + H+ + 8-methyl-3-oxo-nonanoyl-ACP ⇌ NADP + 8-methyl-3-hydroxy-nonanoyl-ACP  (cytosol)
   Genes: MCCL_RS04425 and MCCL_RS05860 and MCCL_RS02240

165. guanylate kinase (GMP:dATP)
   H+ + dATP + GMP ⇌ GDP + dADP  (cytosol)
   Genes: MCCL_RS04290

166. RNA transcription
   → RNA transcription  (cytosol)
   Genes: MCCL_RS00125 and MCCL_RS06750 and MCCL_RS10450 and MCCL_RS04475 and MCCL_RS10965 and MCCL_RS01140 and MCCL_RS04435 and MCCL_RS10445 and MCCL_RS06175 and MCCL_RS00120

167. isotetradecanoyl-UDP-glucosyltransferase (monoglucosyl)
   UDP-glucose + 1,2-Diisotetradecanoyl-sn-glycerol ⇌ UDP + Monoglucosyl-1,2 diisotetradecanoylglycerol  (cytosol)
   Genes: MCCL_RS03420

168. isotetradecanoyl-UDP-glucosyltransferase (diglucosyl)
   UDP-glucose + Monoglucosyl-1,2 diisotetradecanoylglycerol ⇌ UDP + Diglucosyl-1,2 diisotetradecanoylglycerol  (cytosol)
   Genes: MCCL_RS03420

169. Ferrocytochrome-c:oxygen oxidoreductase, EC 1.7.2.1, 1.9.3.1
   O2 + 4 H+ + 4 Cytochrome c2+ ⇌ 2 H2O + 4 Cytochrome c3+  (cytosol)
   Genes: MCCL_RS03975 or MCCL_RS03990 or MCCL_RS03980 or MCCL_RS03985

170. N-(omega)-Hydroxyarginine,NADPH:oxygen oxidoreductase, EC 1.14.13.39
   NADPH + O2 + 2 N-(omega)-Hydroxyarginine ⇌ NADP + 5 H+ + 2 Citrulline + 2 NO  (cytosol)
   Genes: MCCL_RS09285

171. aldehyde dehydrogenase (aminoacetaldehyde, NAD)
   H2O + NAD + Aminoacetaldehyde → NADH + Glycine + 2 H+  (cytosol)
   Genes: MCCL_RS09315

172. isotetradecanoyl-lipoteichoic acid synthesis (n=24), unlinked, D-alanine substituted
   24 ATP + 24 D-Alanine + Isotetradecanoyllipoteichoic acid (n=24), linked, unsubstituted → 24 PPi + 24 AMP + 48 H+ + Isotetradecanoyllipoteichoic acid (n=24), linked, D-alanine substituted  (cytosol)
   Genes: MCCL_RS03055

173. aminopeptidase, EC 3.4.13.18
   H2O + Ala-Leu → L-Alanine + L-Leucine  (cytosol)
   Genes: MCCL_RS09110 or MCCL_RS06545

174. Protein biosynthesis
   → Protein biosynthesis  (cytosol)
   Genes: MCCL_RS04705 and MCCL_RS07205 and MCCL_RS04315 and MCCL_RS01090 and MCCL_RS07130 and MCCL_RS00090 and MCCL_RS01060 and MCCL_RS01170 and MCCL_RS10905 and MCCL_RS01000 and MCCL_RS01175 and MCCL_RS01070 and MCCL_RS10430 and MCCL_RS07355 and MCCL_RS09205 and MCCL_RS01055 and MCCL_RS01030 and MCCL_RS07445 and MCCL_RS10970 and MCCL_RS10520 and MCCL_RS05555 and MCCL_RS01020 and MCCL_RS04150 and MCCL_RS04065 and MCCL_RS09975 and MCCL_RS04375 and MCCL_RS03325 and MCCL_RS10460 and MCCL_RS01135 and MCCL_RS06650 and MCCL_RS10895 and MCCL_RS07045 and MCCL_RS10640 and MCCL_RS10465 and MCCL_RS07360 and MCCL_RS01040 and MCCL_RS01045 and MCCL_RS07440 and MCCL_RS01015 and MCCL_RS05570 and MCCL_RS06995 and MCCL_RS10230 and MCCL_RS10735 and MCCL_RS10470 and MCCL_RS01095 and MCCL_RS01050 and MCCL_RS01080 and MCCL_RS04480 and MCCL_RS06875 and MCCL_RS01085 and MCCL_RS01010 and MCCL_RS01125 and MCCL_RS01035 and MCCL_RS06160 and MCCL_RS04460 and MCCL_RS01075 and MCCL_RS00070 and MCCL_RS10510 and MCCL_RS01005 and MCCL_RS07460 and MCCL_RS07925 and MCCL_RS01065 and MCCL_RS01100 and MCCL_RS07140 and MCCL_RS01145 and MCCL_RS07675 and MCCL_RS06825 and MCCL_RS07040 and MCCL_RS09210 and MCCL_RS09215 and MCCL_RS07770 and MCCL_RS10435 and MCCL_RS04560 and MCCL_RS01130 and MCCL_RS01025 and MCCL_RS10595

175. stearoyl-UDP-glucosyltransferase (monoglucosyl)
   UDP-glucose + 1,2-Diacyl-sn-glycerol dioctadecanoyl ⇌ UDP + Monoglucosyl-1,2 distearoylglycerol  (cytosol)
   Genes: MCCL_RS03420

176. stearoyl-UDP-glucosyltransferase (diglucosyl)
   UDP-glucose + Monoglucosyl-1,2 distearoylglycerol ⇌ UDP + Diglucosyl-1,2 distearoylglycerol  (cytosol)
   Genes: MCCL_RS03420

177. stearoyl-lipoteichoic acid synthesis (n=24), linked, unsubstituted, EC 2.7.8.12
   24 CDPglycerol + Diglucosyl-1,2 distearoylglycerol → 24 CMP + 24 H+ + Stearoyllipoteichoic acid (n=24), linked, unsubstituted  (cytosol)

178. stearoyl-lipoteichoic acid synthesis (n=24), linked, N-acetylglucosamine substituted, EC 2.7.8.-
   24 UDP-N-acetylglucosamine + Stearoyllipoteichoic acid (n=24), linked, unsubstituted ⇌ 24 UDP + Stearoyllipoteichoic acid (n=24), linked, N-acetyl-D-glucosamine  (cytosol)
   Genes: MCCL_RS02675

179. stearoyl-lipoteichoic acid synthesis (n=24), unlinked, D-alanine substituted
   24 ATP + 24 D-Alanine + Stearoyllipoteichoic acid (n=24), linked, unsubstituted → 24 PPi + 24 AMP + 48 H+ + Stearoyllipoteichoic acid (n=24), linked, D-alanine substituted  (cytosol)
   Genes: MCCL_RS03055

180. stearoyl-lipoteichoic acid synthesis (n=24), linked, glucose substituted, EC 2.4.1.52
   24 UDP-glucose + Stearoyllipoteichoic acid (n=24), linked, unsubstituted → 24 UDP + Stearoyllipoteichoic acid (n=24), linked, glucose substituted  (cytosol)

181. palmitoyl-lipoteichoic acid synthesis (n=24), unlinked, D-alanine substituted
   24 ATP + 24 D-Alanine + Palmitoyllipoteichoic acid (n=24), linked, unsubstituted → 24 PPi + 24 AMP + 48 H+ + Palmitoyllipoteichoic acid (n=24), linked, D-alanine substituted  (cytosol)
   Genes: MCCL_RS03055

182. isohexadecanoyl-lipoteichoic acid synthesis (n=24), unlinked, D-alanine substituted
   24 ATP + 24 D-Alanine + Isohexadecanoyllipoteichoic acid (n=24), linked, unsubstituted → 24 PPi + 24 AMP + 48 H+ + Isohexadecanoyllipoteichoic acid (n=24), linked, D-alanine substituted  (cytosol)
   Genes: MCCL_RS03055

183. ATP:D-fructose 6-phosphotransferase, EC 2.7.1.1, 2.7.1.4
   ATP + D-Fructose ⇌ ADP + H+ + D-fructose-6-phosphate  (cytosol)
   Genes: MCCL_RS02035

184. D-glucose-6-phosphate aldose-ketose-isomerase, EC 5.3.1.9
   D-glucose-6-phosphate ⇌ D-fructose-6-phosphate  (cytosol)
   Genes: MCCL_RS03205

185. 2-Acetolactate methylmutase, EC 5.4.99.3
   ALCTT ⇌ 2-Oxo-3-hydroxyisovalerate  (cytosol)
   Genes: MCCL_RS04670

186. 3-Oxooctodecanoyl-ACP:malonyl-[acyl-carrier-protein] C-acyltransferase (decarboxylating), EC 2.3.1.0
   hexadecanoyl-acp + Malonyl-acyl-carrierprotein- → CO2 + ACP + 3-Oxooctodecanoyl-ACP  (cytosol)
   Genes: MCCL_RS03285 and MCCL_RS03290

187. 3-Hydroxyoctodecanoyl-ACP:NADP+ oxidoreductase, EC 1.1.1.0
   NADPH + H+ + 3-Oxooctodecanoyl-ACP ⇌ NADP + 3-Hydroxyoctodecanoyl-ACP  (cytosol)
   Genes: MCCL_RS04425 and MCCL_RS05860 and MCCL_RS02240

188. isopentadecanoyl-lipoteichoic acid synthesis (n=24), linked, N-acetylglucosamine substituted, EC 2.7.8.-
   24 UDP-N-acetylglucosamine + Isopentadecanoyllipoteichoic acid (n=24), linked, unsubstituted ⇌ 24 UDP + Isopentadecanoyllipoteichoic acid (n=24), linked, N-acetyl-D-glucosamine  (cytosol)
   Genes: MCCL_RS02675

189. rxn04132
   H2O + 5-Hydroxyisourate → CO2 + H+ + (R)-Allantoin  (cytosol)

190. anteisopentadecanoyl-lipoteichoic acid synthesis (n=24), unlinked, D-alanine substituted
   24 ATP + 24 D-Alanine + Anteisopentadecanoyllipoteichoic acid (n=24), linked, unsubstituted → 24 PPi + 24 AMP + 47 H+ + Anteisopentadecanoyllipoteichoic acid (n=24), linked, D-alanine substituted  (cytosol)
   Genes: MCCL_RS03055

191. 4-methyl-trans-pent-2-enoyl-ACP:NAD+ oxidoreductase (A-specific), EC 1.3.1.0
   NADH + H+ + 4-methyl-trans-pent-2-enoyl-ACP → NAD + 4-methyl-pentanoyl-ACP  (cytosol)
   Genes: MCCL_RS03395

192. 4-methyl-pentanoyl-ACP:malonyl-[acyl-carrier-protein] C-acyltransferase (decarboxylating), EC 2.3.1.0
   Malonyl-acyl-carrierprotein- + 4-methyl-pentanoyl-ACP → CO2 + ACP + 6-methyl-3-oxo-heptanoyl-ACP  (cytosol)
   Genes: MCCL_RS03285 and MCCL_RS03290

193. 6-methyl-3-oxo-heptanoyl-ACP:NADP+ oxidoreductase, EC 1.1.1.0
   NADPH + H+ + 6-methyl-3-oxo-heptanoyl-ACP ⇌ NADP + 6-methyl-3-hydroxy-heptanoyl-ACP  (cytosol)
   Genes: MCCL_RS04425 and MCCL_RS05860 and MCCL_RS02240

194. 12-methyl-trans-tridec-2-enoyl-ACP:NAD+ oxidoreductase (A-specific), EC 1.3.1.0
   NADH + H+ + 12-methyl-trans-tridec-2-enoyl-ACP → NAD + 12-methyl-tridecanoyl-ACP  (cytosol)
   Genes: MCCL_RS03395

195. 12-methyl-tridecanoyl-ACP:malonyl-[acyl-carrier-protein] C-acyltransferase (decarboxylating), EC 2.3.1.0
   Malonyl-acyl-carrierprotein- + 12-methyl-tridecanoyl-ACP → CO2 + ACP + 14-methyl-3-oxo-pentadecanoyl-ACP  (cytosol)
   Genes: MCCL_RS03285 and MCCL_RS03290

196. 14-methyl-3-oxo-pentadecanoyl-ACP:NADP+ oxidoreductase, EC 1.1.1.0
   NADPH + H+ + 14-methyl-3-oxo-pentadecanoyl-ACP ⇌ NADP + 14-methyl-3-hydroxy-pentadecanoyl-ACP  (cytosol)
   Genes: MCCL_RS04425 and MCCL_RS05860 and MCCL_RS02240

197. Glycerone phosphate phosphohydrolase (alkaline optimum), EC 3.1.3.1, 3.1.3.2
   H2O + Glycerone-phosphate → Phosphate + Glycerone  (cytosol)
   Genes: MCCL_RS00655 and MCCL_RS04270

198. glycerol-3-phosphate: acyl-coa acyltransferase (16:0), EC 2.3.1.15
   H+ + Glycerol-3-phosphate + Palmitoyl-CoA → CoA + 1-hexadecanoyl-sn-glycerol 3-phosphate  (cytosol)
   Genes: MCCL_RS05680 and MCCL_RS04415

199. palmitoyl-1-acylglycerol-3-phosphate O-acyltransferase, EC 2.3.1.51
   Palmitoyl-CoA + 1-hexadecanoyl-sn-glycerol 3-phosphate → CoA + 1,2-dihexadecanoyl-sn-glycerol 3-phosphate  (cytosol)
   Genes: MCCL_RS06035 and MCCL_RS07750

200. isohexadecanoyl-UDP-glucosyltransferase (monoglucosyl)
   UDP-glucose + 1,2-Diisohexadecanoyl-sn-glycerol ⇌ UDP + Monoglucosyl-1,2 diisohexadecanoylglycerol  (cytosol)
   Genes: MCCL_RS03420

201. isohexadecanoyl-UDP-glucosyltransferase (diglucosyl)
   UDP-glucose + Monoglucosyl-1,2 diisohexadecanoylglycerol ⇌ UDP + Diglucosyl-1,2 diisohexadecanoylglycerol  (cytosol)
   Genes: MCCL_RS03420

202. palmitoyl-UDP-glucosyltransferase (monoglucosyl)
   UDP-glucose + 1,2-Diacyl-sn-glycerol dihexadecanoyl ⇌ UDP + Monoglucosyl-1,2 dipalmitoylglycerol  (cytosol)
   Genes: MCCL_RS03420

203. palmitoyl-UDP-glucosyltransferase (diglucosyl)
   UDP-glucose + Monoglucosyl-1,2 dipalmitoylglycerol ⇌ UDP + Diglucosyl-1,2 dipalmitoylglycerol  (cytosol)
   Genes: MCCL_RS03420

204. Dihydrolipoamide:NAD+ oxidoreductase, EC 1.8.1.4
   NAD + Dihydrolipoamide ⇌ NADH + H+ + Lipoamide  (cytosol)
   Genes: MCCL_RS03865

205. isohexadecanoyl-lipoteichoic acid synthesis (n=24), linked, N-acetylglucosamine substituted, EC 2.7.8.-
   24 UDP-N-acetylglucosamine + Isohexadecanoyllipoteichoic acid (n=24), linked, unsubstituted ⇌ 24 UDP + Isohexadecanoyllipoteichoic acid (n=24), linked, N-acetyl-D-glucosamine  (cytosol)
   Genes: MCCL_RS02675

206. 8-methyl-trans-non-2-enoyl-ACP:NAD+ oxidoreductase (A-specific), EC 1.3.1.0
   NADH + H+ + 8-methyl-trans-non-2-enoyl-ACP → NAD + 8-methyl-nonanoyl-ACP  (cytosol)
   Genes: MCCL_RS03395

207. 8-methyl-nonanoyl-ACP:malonyl-[acyl-carrier-protein] C-acyltransferase (decarboxylating), EC 2.3.1.0
   Malonyl-acyl-carrierprotein- + 8-methyl-nonanoyl-ACP → CO2 + ACP + 10-methyl-3-oxo-undecanoyl-ACP  (cytosol)
   Genes: MCCL_RS03285 and MCCL_RS03290

208. 10-methyl-3-oxo-undecanoyl-ACP:NADP+ oxidoreductase, EC 1.1.1.0
   NADPH + H+ + 10-methyl-3-oxo-undecanoyl-ACP ⇌ NADP + 10-methyl-3-hydroxy-undecanoyl-ACP  (cytosol)
   Genes: MCCL_RS04425 and MCCL_RS05860 and MCCL_RS02240

209. 1,4-alpha-glucan-branching enzyme
   Phosphate + Glycogen ⇌ Glucose-1-phosphate + glycogen(n-1)  (cytosol)
   Genes: MCCL_RS04250

210. CDP-glycerol:poly(glycerophosphate) glycerophosphotransferase, EC 2.7.8.12
   45 CDPglycerol + N-Acetyl-beta-D-mannosaminyl-1,4-N-acetyl-D- glucosaminyldiphosphoundecaprenol ⇌ 45 CMP + 45 H+ + Prenol-45n teichoic acid  (cytosol)
   Genes: MCCL_RS03545

211. D-alanine-poly(phosphoribitol) ligase, EC 6.1.1.13
   45 ATP + 45 D-Alanine + Prenol-45n teichoic acid → 45 PPi + 45 AMP + 90 H+ + Prenol-45n teichoic acid-alanine substituted  (cytosol)
   Genes: MCCL_RS03055 and MCCL_RS03040 and MCCL_RS03045 and MCCL_RS03050

212. Poly(glycerol-phosphate) alpha-glucosyltransferase, EC 2.4.1.52
   45 UDP-glucose + Prenol-45n teichoic acid → 45 UDP + Prenol-45n teichoic acid-glucose substituted  (cytosol)

213. rxn04133
   H2O + 5-Hydroxyisourate → CO2 + H+ + Allantoin  (cytosol)

214. isopentadecanoyl-UDP-glucosyltransferase (monoglucosyl)
   UDP-glucose + 1,2-Diisopentadecanoyl-sn-glycerol ⇌ UDP + Monoglucosyl-1,2 diisopentadecanoylglycerol  (cytosol)
   Genes: MCCL_RS03420

215. isopentadecanoyl-UDP-glucosyltransferase (diglucosyl)
   UDP-glucose + Monoglucosyl-1,2 diisopentadecanoylglycerol ⇌ UDP + Diglucosyl-1,2 diisopentadecanoylglycerol  (cytosol)
   Genes: MCCL_RS03420

216. Acetamide amidohydrolase, EC 3.5.1.4
   H2O + Acetamide → NH3 + Acetate  (cytosol)
   Genes: MCCL_RS09320

217. myristoyl-UDP-glucosyltransferase (monoglucosyl)
   UDP-glucose + 1,2-Diacyl-sn-glycerol ditetradecanoyl ⇌ UDP + Monoglucosyl-1,2 dimyristoylglycerol  (cytosol)
   Genes: MCCL_RS03420

218. myristoyl-UDP-glucosyltransferase (diglucosyl)
   UDP-glucose + Monoglucosyl-1,2 dimyristoylglycerol ⇌ UDP + Diglucosyl-1,2 dimyristoylglycerol  (cytosol)
   Genes: MCCL_RS03420

219. myristoyl-lipoteichoic acid synthesis (n=24), linked, N-acetylglucosamine substituted, EC 2.7.8.-
   24 UDP-N-acetylglucosamine + Myristoyllipoteichoic acid (n=24), linked, unsubstituted ⇌ 24 UDP + Myristoyllipoteichoic acid (n=24), linked, N-acetyl-D-glucosamine  (cytosol)
   Genes: MCCL_RS02675

220. trans-Octodec-2-enoyl-ACP:NAD+ oxidoreductase (A-specific), EC 1.3.1.0
   NADH + H+ + trans-Octodec-2-enoyl-ACP → NAD + Octodecanoyl-ACP  (cytosol)
   Genes: MCCL_RS03395

221. 2-Methylpropanoyl-CoA:oxygen 2,3-oxidoreductase, EC 1.3.99.2
   O2 + 2 Isobutyryl-CoA → 2 H2O + 2 Methacrylyl-CoA  (cytosol)
   Genes: MCCL_RS00680

222. isotetradecanoyl-lipoteichoic acid synthesis (n=24), linked, N-acetylglucosamine substituted, EC 2.7.8.-
   24 UDP-N-acetylglucosamine + Isotetradecanoyllipoteichoic acid (n=24), linked, unsubstituted ⇌ 24 UDP + Isotetradecanoyllipoteichoic acid (n=24), linked, N-acetyl-D-glucosamine  (cytosol)
   Genes: MCCL_RS02675

223. rxn12008, EC 2.5.1.-
   Isopentenyldiphosphate + all-trans-Heptaprenyl diphosphate → PPi + H+ + Farnesylfarnesylgeraniol  (cytosol)

224. S-Adenosyl-L-methionine hydrolase, EC 3.3.1.2
   H+ + 5-Methylthioadenosine + L-Homoserine → H2O + S-Adenosyl-L-methionine  (cytosol)

225. 2-octaprenylphenol hydroxylase
   O2 + 2 2-Octaprenylphenol → 2 2-Octaprenyl-6-hydroxyphenol  (cytosol)

226. 2-octaprenyl-6-methoxyphenol hydroxylase
   O2 + 2-Octaprenyl-6-methoxyphenol → H2O + 2-Octaprenyl-6-methoxy-1,4-benzoquinone  (cytosol)

227. Adenosine 3',5'-bisphosphate 3'-phosphohydrolase, EC 3.1.3.7
   H2O + Adenosine 3-5-bisphosphate → Phosphate + AMP  (cytosol)

228. peptide-methionine:thioredoxin-disulfide S-oxidoreductase, EC 1.8.4.12
   H2O + trdox + Peptide-L-methionine ⇌ trdrd + Peptide-L-methionine (R)-S-oxide  (cytosol)
   Genes: MCCL_RS06015

229. hydrogen peroxide reductase (thioredoxin), EC 1.11.1.-
   H2O2 + trdrd → 2 H2O + trdox  (cytosol)
   Genes: MCCL_RS02910 and MCCL_RS00330 and MCCL_RS02930 and MCCL_RS07325 and MCCL_RS09400

230. 2-Acetolactate pyruvate-lyase (carboxylating), EC 2.2.1.6
   TPP + ALCTT ⇌ Pyruvate + 2-Hydroxyethyl-ThPP  (cytosol)
   Genes: MCCL_RS04680 or MCCL_RS00055

231. (S)-2-Aceto-2-hydroxybutanoate pyruvate-lyase (carboxylating), EC 2.2.1.6
   2-Oxobutyrate + 2-Hydroxyethyl-ThPP ⇌ TPP + 2-Aceto-2-hydroxybutanoate  (cytosol)
   Genes: MCCL_RS04680

232. 5,10-Methylenetetrahydrofolate:tRNA-UpsiC (uracil-5-)-methyltransferase, EC 2.1.1.74
   5-10-Methylenetetrahydrofolate + FADH2 + tRNA UpsiC → FAD + H+ + Tetrahydrofolate + tRNA TpsiC  (cytosol)

233. S-Adenosyl-L-methionine:tRNA (uracil-5-)-methyltransferase, EC 2.1.1.35
   S-Adenosyl-homocysteine + H+ + tRNA TpsiC → S-Adenosyl-L-methionine + tRNA UpsiC  (cytosol)